Glycerol degradation via glycerol kinase pathway in Perkinsus marinus ATCC 50983

Class: Polyol metabolism. Proteins placed by automatic annotation (unreviewed entries).

Sub-pathway: sn-glycerol 3-phosphate from glycerol
Step 1 of 1: glycerol kinase (EC 2.7.1.30). Genes: Pmar_PMAR014706 (C5LIT4)
  glycerol + ATP = sn-glycerol 3-phosphate + ADP + H(+) [RHEA:21644]

Not placed at a step:
Other members. Genes: Pmar_PMAR014705 (C5LIT3)
